Organism: Zostera marina
Source: MapMan bin assignment (PLAZA 5.0)

Genes assigned to this bin (1):
- Zosma02g19970

MapMan bin: Protein homeostasis > ubiquitin-proteasome system > 26S proteasome > 20S core particle > alpha-type components > component alpha type-1
Identifier: 19.2.5.1.1.1
Parent bin: Protein homeostasis > ubiquitin-proteasome system > 26S proteasome > 20S core particle > alpha-type components
